One subsystem of KBase model GCF_000026105.1, a genome-scale metabolic model of Pseudomonas entomophila L48: 3 reactions and 4 genes.
The model file names no subsystems; reactions are grouped by the subsystem or pathway that their identifiers have in BiGG, VMH, KEGG or MetaCyc, so a group may be only a fragment of its pathway.

1. ATP:D-xylulose 5-phosphotransferase, EC 2.7.1.17
   ATP + D-Lyxulose <=> ADP + H+ + D-Xylulose5-phosphate  (cytosol)
   Genes: xylB

2. UTP:alpha-D-glucose-1-phosphate uridylyltransferase, EC 2.7.7.9
   UTP + Glucose-1-phosphate <=> PPi + UDP-glucose  (cytosol)
   Genes: galU

3. 2,5-dioxopentanoate:NADP+ 5-oxidoreductase, EC 1.2.1.26, 1.2.1.3
   H2O + NADP + 2,5-Dioxopentanoate => NADPH + 2-Oxoglutarate + 2 H+  (cytosol)
   Genes: PSEEN_RS18680 and PSEEN_RS12315

Subsystem: Pentose and glucuronate interconversions